Organism: Brassica oleracea var. capitata
Source: Boleracea_capitataCyc enzyme list, placed on PMN pathways by enzyme name (computationally predicted pathway/genome database)

Reactions in order:
1. geranylgeranyl diphosphate + 5 3-methylbut-3-en-1-yl diphosphate => all-trans-nonaprenyl diphosphate + 5 diphosphate (EC 2.5.1.85)
   enzyme: geranylgeranyl-diphosphate all-trans-nonaprenyl diphosphate synthase, encoded by Bol037851, Bol027375, Bol038277, Bol036967, Bol027478

Genes (5): Bol037851, Bol027375, Bol038277, Bol036967, Bol027478

Pathway name: nonaprenyl diphosphate biosynthesis II

Identifier: PWY-6520
Synonyms: solanesyl diphosphate biosynthesis; solanesyl pyrophosphate biosynthesis
Pathway class: Polyprenyl Biosynthesis
Linked pathways: (2E,6E)-farnesyl diphosphate -> trans, trans-farnesyl diphosphate biosynthesis
Evidence in the reference record: computational

Summary (from the reference record of this pathway):
Isoprenoids are among the most diverse and widely distributed natural compounds. They include both essential products (sterols, quinones, prenylated proteins, chlorophylls) and secondary metabolites (plant terpenoids and hormones) [PMID 15024605]. In this pathway all-trans-geranyl-geranyl diphosphate and multiple units of isopentenyl diphosphate (IPP) undergo a series of polymerizations to form a polyisoprenoid chain of nine units, known as all-trans-nonaprenyl diphosphate or solanesyl diphosphate. In most organisms, the enzyme that adds the isoprenyl units to form all-trans-nonaprenyl diphosphate prefers geranyl diphosphate, as described in nonaprenyl diphosphate biosynthesis I. However, the enzymes found in Arabidopsis thaliana were shown to prefer all-trans-geranyl-geranyl diphosphate [PMID 12437513]. Additional isoprenoid units are added to a maximal length that is determined by the specific synthase. Most organisms generate polyprenyl chains of predominantly one length. Once completed, the polyprenyl chain is incorporated into other molecules, such as quinones. However, the enzyme that attaches the polyprenyl chain to the quinone precursor molecule does not have a preference towards a particular length. Thus, the length of the polyprenyl chain in the mature quinone molecule is determined by the predominant polyprenyl diphosphate synthase enzyme of the organism. Quinones with nine isoprenyl units in the side chains are very common. They are the predominant form of plastoquinones, found in green plants and cyanobacteria, and are the major quinones in some large Gram-negative and Gram-positive genera, including the Pseudomonads and the Streptococci. Nine-isoprenyl quinones are also found in many animals, including the rat. Arabidopsis thaliana col possesses two alleles of solanesyl diphosphate synthases - SPS2 supplies the precursor of the plastoquinone side-chain, while SPS1 contributes to the biosynthesis of the ubiquinone side-chain [PMID 15784989]. A third view of the pathway (PWY-5805-ARA) shows FPP as the starting compound and explicitly depicts the intermediate compounds.
